# Chromatin organisation > DNA methylation > RNA-directed DNA methylation (RdDM) pathway > non-canonical RdDM pathway > siRNA-binding factor (AGO2)

Organism: Elaeis guineensis
Source: MapMan bin assignment (PLAZA 5.0)

Genes assigned to this bin (1):
- p5.00_sc00010_p0112

Identifier: 12.5.1.15.2
Parent bin: Chromatin organisation > DNA methylation > RNA-directed DNA methylation (RdDM) pathway > non-canonical RdDM pathway
